Organism: Solanum lycopersicum

Ligands in cell-cell communication lists:
EXLA1: listed by PlantPhoneDB; from orthologs
K4B0Y8: listed by PlantPhoneDB; from orthologs
PSK2: listed by PlantPhoneDB; from orthologs
PSK4: listed by PlantPhoneDB; from orthologs

Receptor: K4CYF1